Gut microbiome atlas model msp_0130: Pyruvate metabolism
Organism: Candidatus Gastranaerophilales bacterium x14 (metagenomic species pangenome msp_0130)
11 reactions.
The model file names no subsystems; reactions are grouped by the subsystem or pathway that their identifiers have in BiGG, VMH, KEGG or MetaCyc, so a group may be only a fragment of its pathway.

1. ATP:pyruvate,orthophosphate phosphotransferase, EC 2.7.9.1
   PPi + AMP + Phosphoenolpyruvate => ATP + Phosphate + Pyruvate + H+  (cytosol)

2. Acetyl-CoA:formate C-acetyltransferase, EC 2.3.1.54
   CoA + Pyruvate => Acetyl-CoA + Formate  (cytosol)

3. (S)-Malate:NADP+ oxidoreductase(oxaloacetate-decarboxylating), EC 1.1.1.38, 1.1.1.39, 1.1.1.40, 4.1.1.3
   NAD + L-Malate <=> NADH + CO2 + Pyruvate  (cytosol)

4. (S)-Malate:NADP+ oxidoreductase(oxaloacetate-decarboxylating), EC 1.1.1.38, 1.1.1.39, 1.1.1.40, 4.1.1.3
   NADP + L-Malate <=> NADPH + CO2 + Pyruvate  (cytosol)

5. (R)-Lactate:NAD+ oxidoreductase, EC 1.1.1.28
   NADH + Pyruvate + H+ => NAD + D-Lactate  (cytosol)

6. Oxaloacetate carboxy-lyase, EC 4.1.1.3
   Oxaloacetate + H+ => CO2 + Pyruvate  (cytosol)

7. Acetyl adenylate:CoA ligase (AMP-forming), EC 6.2.1.1
   CoA + Acetyl adenylate => AMP + Acetyl-CoA  (cytosol)

8. Acetate:CoA ligase (AMP-forming), EC 6.2.1.1
   PPi + Acetyl adenylate => ATP + Acetate + H+  (cytosol)

9. S-(2-Hydroxyacyl)glutathione hydrolase, EC 3.1.2.6
   H2O + (R)-S-Lactoylglutathione => GSH + H+ + D-Lactate  (cytosol)

10. NTP:pyruvate O2-phosphotransferase, EC 2.7.1.40
   Phosphoenolpyruvate + NDP => Pyruvate + NTP  (cytosol)

11. (R)-S-Lactoylglutathione methylglyoxal-lyase (isomerizing), EC 4.4.1.5
   (R)-S-Lactoylglutathione => GSH + 2-Oxopropanal  (cytosol)